# Protein modification > glycosylation > N-linked glycosylation > dolichol-phosphate biosynthesis > cis-prenyltransferase (LEW1)

Organism: Chenopodium quinoa
Source: MapMan bin assignment (MapMan store resource 546)

Genes assigned to this bin (3):
- aur62016719-ra
- aur62032493-ra
- aur62011341-ra

Identifier: 18.1.1.1.3
Parent bin: Protein modification > glycosylation > N-linked glycosylation > dolichol-phosphate biosynthesis
